XMP biosynthesis via de novo pathway in Salarias fasciatus

Class: Purine metabolism. Proteins placed by automatic annotation (unreviewed entries).

Sub-pathway: XMP from IMP
Step 1 of 1: IMP dehydrogenase (EC 1.1.1.205). Genes: impdh2 (A0A672FXJ5), IMPDH (A0A672GQA9), impdh1b (A0A672J3U4)
  IMP + NAD(+) + H2O = XMP + NADH + H(+) [RHEA:11708]
